# miR-551-3p (seed CGACCCA)

Organism: Macaca mulatta
Source: TargetScanHuman 8.0
Method: default predictions from seed matches in 3' UTRs; a lower score predicts stronger repression; sites lie in this species' sequence aligned to the human 3' UTR, and genes are matched by the human symbol

Members: mml-miR-551a GCGACCCACUCUUGGUUUCCA; mml-miR-551b-3p GCGACCCAUACUUGGUUUCAG

Cumulative weighted context++ score -0.4 or lower (1):
- GALNTL6 (polypeptide N-acetylgalactosaminyltransferase like 6)

Score from -0.4 to -0.2 (6):
ADGRL1, CTIF, ERBB4, MEF2C, NFIB, RP11-644F5.10
